# Vesicle trafficking > exocytic trafficking > Exocyst complex > component *(EXO84)

Organism: Solanum tuberosum
Source: MapMan bin assignment (Mercator4 v7, UniTato)

Genes assigned to this bin (4):
Soltu.DM.02G012010, Soltu.DM.03G037660, Soltu.DM.04G001160, Soltu.DM.09G021740

Identifier: 22.4.1.8
Parent bin: Vesicle trafficking > exocytic trafficking > Exocyst complex
